MapMan bin: Protein biosynthesis > ribosome biogenesis > large ribosomal subunit (LSU) > LSU proteome > component uL3
Species: Arabidopsis thaliana
Database: MapMan bin assignment (MapMan store resource 532)
Identifier: 17.1.2.1.3
Parent bin: Protein biosynthesis > ribosome biogenesis > large ribosomal subunit (LSU) > LSU proteome

Genes assigned to this bin (2):
- RP1
- RPL3B (R-protein L3 B)
